A KEGG organism pathway
Organism: Schlesneria sp. DSM 10557 (Prokaryotes > Bacteria > Planctomycetota > Schlesneria)
Genes are placed on KEGG's reference pathway by orthology. The organism may not use every step.
Only part of this genome's gene assignments is listed here.

Reaction sequence 1 (genes listed for only part of it):
1. Chorismate => 3-[(1-Carboxyvinyl)oxy]benzoate. Chorismate <=> 3-[(1-Carboxyvinyl)oxy]benzoate + H2O (R10666, EC 4.2.1.151). Catalysed by chorismate dehydratase: QJS52_04055.
2. 3-[(1-Carboxyvinyl)oxy]benzoate => 6-Amino-6-deoxyfutalosine. S-Adenosyl-L-methionine + 3-[(1-Carboxyvinyl)oxy]benzoate + H2O <=> 6-Amino-6-deoxyfutalosine + L-Methionine + HCO3- (R10667, EC 2.5.1.120). Catalysed by aminodeoxyfutalosine synthase: mqnE (QJS52_18135).
3. 6-Amino-6-deoxyfutalosine => Dehypoxanthine futalosine. Reaction R10668.
4. Dehypoxanthine futalosine => Cyclic dehypoxanthine futalosine. Dehypoxanthine futalosine + S-Adenosyl-L-methionine <=> Cyclic dehypoxanthine futalosine + 5'-Deoxyadenosine + L-Methionine (R08588, EC 1.21.98.1). Catalysed by cyclic dehypoxanthinyl futalosine synthase: mqnC (QJS52_04060).
5. Cyclic dehypoxanthine futalosine => 1,4-Dihydroxy-6-naphthoate. Cyclic dehypoxanthine futalosine <=> 1,4-Dihydroxy-6-naphthoate + Glycerone (R08589, EC 4.1.99.29). Catalysed by 5,8-dihydroxy-2-naphthoate synthase: QJS52_23145.

Further reactions:
* 2-Methoxy-6-all-trans-polyprenyl-1,4-benzoquinol => 5-Methoxy-2-methyl-3-(all-trans-polyprenyl)benzene-1,4-diol. S-Adenosyl-L-methionine + 2-Methoxy-6-all-trans-polyprenyl-1,4-benzoquinol <=> S-Adenosyl-L-homocysteine + 5-Methoxy-2-methyl-3-(all-trans-polyprenyl)benzene-1,4-diol (R09737, EC 2.1.1.201). Catalysed by demethylmenaquinone methyltransferase / 2-methoxy-6-polyprenyl-1,4-benzoquinol methylase: ubiE (QJS52_05350).
* Demethylmenaquinol => Menaquinol. Demethylmenaquinol + S-Adenosyl-L-methionine <=> Menaquinol + S-Adenosyl-L-homocysteine (R09736, EC 2.1.1.163). Catalysed by demethylmenaquinone methyltransferase / 2-methoxy-6-polyprenyl-1,4-benzoquinol methylase: ubiE.
* Phylloquinone => Phylloquinol. Phylloquinone + NADH + H+ <=> Phylloquinol + NAD+ (R03816, EC 1.6.5.2). Catalysed by NAD(P)H dehydrogenase (quinone): wrbA (QJS52_02475).
* Menaquinone => Menaquinol. Menaquinone + H+ + NADH <=> Menaquinol + NAD+ (R02964, EC 1.6.5.2). Catalysed by NAD(P)H dehydrogenase (quinone): wrbA.
* 2-Polyprenyl-6-methoxy-1,4-benzoquinone + S-Adenosyl-L-methionine <=> 2-Polyprenyl-3-methyl-6-methoxy-1,4-benzoquinone + S-Adenosyl-L-homocysteine (R08774). Catalysed by demethylmenaquinone methyltransferase / 2-methoxy-6-polyprenyl-1,4-benzoquinol methylase: ubiE.

Name of this pathway: Ubiquinone and other terpenoid-quinone biosynthesis - Schlesneria sp. DSM 10557
KEGG pathway schl00130
Class: Metabolism > Metabolism of cofactors and vitamins
